Organism: Campylobacter portucalensis. Proteins placed by automatic annotation (unreviewed entries).

Other members. Genes: lspA (F1B92_05275, A0A6L5WHB7)

Pathway: lipoprotein biosynthesis (signal peptide cleavage) (protein modification) in Campylobacter portucalensis.
